A KEGG organism pathway
Organism: Methanosarcina acetivorans (Prokaryotes > Archaea > Methanobacteriota > Methanosarcina)
Derived from the reference map by orthology, which does not show that the pathway is active here.

Reaction sequence 1
1. L-Aspartate => Iminoaspartate. L-Aspartate + NAD+ <=> Iminoaspartate + NADH + H+ (R07410, EC 1.4.1.21). Catalysed by aspartate dehydrogenase: MA_0958. Alternatively: L-Aspartate + NADP+ <=> Iminoaspartate + NADPH + H+ (R07407, EC 1.4.1.21). Catalysed by aspartate dehydrogenase: MA_0958.
2. Iminoaspartate => Quinolinate. Quinolinate + 2 H2O + Orthophosphate <=> Iminoaspartate + Glycerone phosphate (R04292, EC 2.5.1.72). Catalysed by quinolinate synthase: nadA (MA_0959), nadA (MA_2716).
3. Quinolinate => Nicotinate D-ribonucleotide. Nicotinate D-ribonucleotide + Diphosphate + CO2 <=> Quinolinate + 5-Phospho-alpha-D-ribose 1-diphosphate (R03348, EC 2.4.2.19). Catalysed by nicotinate-nucleotide pyrophosphorylase (carboxylating): nadC (MA_0322), nadC (MA_0955).
4. Nicotinate D-ribonucleotide <=> Deamino-NAD+. ATP + Nicotinate D-ribonucleotide <=> Diphosphate + Deamino-NAD+ (R03005, EC 2.7.7.1). Catalysed by nicotinamide-nucleotide adenylyltransferase: MA_3731.
5. Deamino-NAD+ => NAD+. ATP + Deamino-NAD+ + Ammonia <=> AMP + Diphosphate + NAD+ (R00189, EC 6.3.1.5). Catalysed by NAD+ synthase: MA_1030, MA_3526, MA_3715.

Further reactions
  Succinate semialdehyde => Succinate. Succinate semialdehyde + NAD+ + H2O <=> Succinate + NADH + H+ (R00713, EC 1.2.1.16). Catalysed by succinate-semialdehyde dehydrogenase / glutarate-semialdehyde dehydrogenase: MA_0705, MA_1355.
  Succinate semialdehyde => Succinate. Succinate semialdehyde + NADP+ + H2O <=> Succinate + NADPH + H+ (R00714, EC 1.2.1.16, 1.2.1.79). Catalysed by succinate-semialdehyde dehydrogenase / glutarate-semialdehyde dehydrogenase: MA_0705, MA_1355.
  Nicotinate D-ribonucleotide <=> Nicotinate. Nicotinate D-ribonucleotide + Diphosphate + ADP + Orthophosphate <=> Nicotinate + 5-Phospho-alpha-D-ribose 1-diphosphate + ATP + H2O + H+ (R01724, EC 6.3.4.21). Catalysed by nicotinate phosphoribosyltransferase: pncB (MA_2533).
  Nicotinate D-ribonucleotide => Nicotinate D-ribonucleoside. Nicotinate D-ribonucleotide + H2O <=> Nicotinate D-ribonucleoside + Orthophosphate (R03346, EC 3.1.3.5). Catalysed by 5'/3'-nucleotidase: MA_0104.
  Deamino-NAD+ => Nicotinate D-ribonucleotide. Deamino-NAD+ + H2O <=> AMP + Nicotinate D-ribonucleotide (R03004, EC 3.6.1.22). Catalysed by NAD+ diphosphatase: MA_1439.
  NAD+ => Nicotinamide D-ribonucleotide. NAD+ + H2O <=> AMP + Nicotinamide D-ribonucleotide (R00103, EC 3.6.1.22). Catalysed by NAD+ diphosphatase: MA_1439.
  Nicotinamide D-ribonucleotide <=> NAD+. ATP + Nicotinamide D-ribonucleotide <=> Diphosphate + NAD+ (R00137, EC 2.7.7.1). Catalysed by nicotinamide-nucleotide adenylyltransferase: MA_3731.
  NAD+ => NADP+. ATP + NAD+ <=> ADP + NADP+ (R00104, EC 2.7.1.23). Catalysed by NAD+ kinase: MA_3343.
  Nicotinamide D-ribonucleotide => Nicotinamide-beta-riboside. Nicotinamide D-ribonucleotide + H2O <=> Nicotinamide-beta-riboside + Orthophosphate (R02323, EC 3.1.3.5). Catalysed by 5'/3'-nucleotidase: MA_0104.

The pathway described above: Nicotinate and nicotinamide metabolism - Methanosarcina acetivorans
KEGG pathway mac00760
Class: Metabolism > Metabolism of cofactors and vitamins
